diacylglycerol and triacylglycerol biosynthesis in Pylaiella littoralis
Subsystem of 16bestgem Pylaiella littoralis, a genome-scale metabolic model of Pylaiella littoralis. It holds 6 reactions and 53 genes.

1. stearoyl-glycerol-3-phosphate O-acyltransferase (RXN-1381)
   an acyl-CoA + sn-glycerol 3-phosphate => a 2-lysophosphatidate + coenzyme A  (cytosol)
   Genes: (P_littoralis_Contig149_101_1) or (P_littoralis_Contig196_73_58) or (P_littoralis_Contig669_32_1) or (P_littoralis_Contig512_9_1) or (P_littoralis_Contig725_20_1) or (P_littoralis_Contig15_207_1)

2. 1-acyl-sn-glycero-3-phosphate acyltransferase (RXN-1623)
   an acyl-CoA + a 2-lysophosphatidate => a phosphatidate + coenzyme A  (cytosol)
   Genes: (P_littoralis_Contig105_62_4) or (P_littoralis_Contig4_146_7 and P_littoralis_Contig4_145_1 and P_littoralis_Contig207_39_1) or (P_littoralis_Contig233_27_3) or (P_littoralis_Contig639_16_2 and P_littoralis_Contig863_8_3) or (P_littoralis_Contig117_136_1) or (P_littoralis_Contig35_94_2) or (P_littoralis_Contig35_67_4) or (P_littoralis_Contig1_264_2) or (P_littoralis_Contig639_16_2) or (P_littoralis_Contig435_60_2) or (P_littoralis_Contig86_137_3) or (P_littoralis_Contig19_99_6) or (P_littoralis_Contig52_77_2) or (P_littoralis_Contig863_8_3) or (P_littoralis_Contig148_39_6) or (P_littoralis_Contig634_17_1) or (P_littoralis_Contig4_167_3) or (P_littoralis_Contig58_107_2)

3. 3-sn-phosphatidate phosphohydrolase (PHOSPHATIDATE-PHOSPHATASE-RXN)
   a phosphatidate + H2O => a 1,2-diacyl-sn-glycerol + phosphate  (cytosol)
   Genes: (P_littoralis_Contig129_116_1) or (P_littoralis_Contig92_42_9) or (P_littoralis_Contig164_66_3) or (P_littoralis_Contig115_73_4) or (P_littoralis_Contig134_28_1) or (P_littoralis_Contig420_38_3) or (P_littoralis_Contig687_34_1 and P_littoralis_Contig687_27_2) or (P_littoralis_Contig115_73_4 and P_littoralis_Contig92_42_9)

4. diacylglycerol O-acyltransferase (DIACYLGLYCEROL-O-ACYLTRANSFERASE-RXN)
   an acyl-CoA + a 1,2-diacyl-sn-glycerol => a triacyl-sn-glycerol + coenzyme A  (cytosol)
   Genes: (P_littoralis_Contig106_92_1) or (P_littoralis_Contig166_87_10) or (P_littoralis_Contig1042_1_2 and P_littoralis_Contig1042_3_2) or (P_littoralis_Contig43_25_1) or (P_littoralis_Contig36_43_2) or (P_littoralis_Contig36_138_3) or (P_littoralis_Contig932_26_3) or (P_littoralis_Contig504_18_5 and P_littoralis_Contig504_15_1) or (P_littoralis_Contig15_220_1) or (P_littoralis_Contig644_31_3) or (P_littoralis_Contig35_132_2) or (P_littoralis_Contig77_143_1)

5. diacylglycerol kinase (CTP dependent) (RXN-12959)
   CTP + a 1,2-diacyl-sn-glycerol => CDP + a phosphatidate + H+  (cytosol)
   Genes: (P_littoralis_Contig479_67_1) or (P_littoralis_Contig231_53_1)

6. RXN-1641
   a phosphatidylcholine + a 1,2-diacyl-sn-glycerol => a triacyl-sn-glycerol + a 2-lysophosphatidylcholine  (cytosol)
   Genes: (P_littoralis_Contig39_148_6) or (P_littoralis_Contig307_34_3) or (P_littoralis_Contig365_23_8 and P_littoralis_Contig39_148_6) or (P_littoralis_Contig7_253_1)